One subsystem of Psychrobacter_glaciei_A18_bc62_testmultiplegenomes (TheMEMOLab/SalmonMicrobialGenomeAtlas_SMGA), a genome-scale metabolic model of Psychrobacter glaciei: 12 reactions and 11 genes.

reaction | equation | compartment | EC | gene rule | PMID
5-Aminopentanamide amidohydrolase | 5-Aminopentanamide + H2O -> 5-Aminopentanoate + Ammonium | cytosol | 3.5.1.30 | Psychrobacter_glaciei_A18_bc62__testmultiplegenomes.RAST.CDS.1504 | -
dihydrodipicolinate synthase | L-Aspartate 4-semialdehyde + Pyruvate -> 2,3-Dihydrodipicolinate + 2 H2O + H+ | cytosol | - | Psychrobacter_glaciei_A18_bc62__testmultiplegenomes.RAST.CDS.2516 or Psychrobacter_glaciei_A18_bc62__testmultiplegenomes.RAST.CDS.1315 | -
dihydrodipicolinate reductase (NADPH) | 2,3-Dihydrodipicolinate + H+ + NADPH -> NADP+ + 2,3,4,5-Tetrahydrodipicolinate | cytosol | 1.3.1.26 | Psychrobacter_glaciei_A18_bc62__testmultiplegenomes.RAST.CDS.2686 | -
2,3,4,5-Tetrahydrodipicolinate:NAD+ oxidoreductase | NAD+ + 2,3,4,5-Tetrahydrodipicolinate <-> 2,3-Dihydrodipicolinate + H+ + NADH | cytosol | - | Psychrobacter_glaciei_A18_bc62__testmultiplegenomes.RAST.CDS.2686 | -
tetrahydrodipicolinate succinylase | H2O + Succinyl-CoA + 2,3,4,5-Tetrahydrodipicolinate -> CoA + N-Succinyl-2-L-amino-6-oxoheptanedioate | cytosol | 2.3.1.117 | Psychrobacter_glaciei_A18_bc62__testmultiplegenomes.RAST.CDS.1683 | -
succinyldiaminopimelate transaminase | 2-Oxoglutarate + N-Succinyl-LL-2,6-diaminoheptanedioate <-> L-glutamate + N-Succinyl-2-L-amino-6-oxoheptanedioate | cytosol | 2.6.1.17 | Psychrobacter_glaciei_A18_bc62__testmultiplegenomes.RAST.CDS.2148 | -
L-2-Amino-6-oxopimelate conversion to 2,3,4,5-Tetrahydrodipicolinate (spontaneous) | L-2-Amino-6-oxopimelate -> H2O + H+ + 2,3,4,5-Tetrahydrodipicolinate | cytosol | - | - | -
L-pipecolate oxidase (1.5.3.7) | L-pipecolic acid + O2 -> Hydrogen peroxide + H+ + 1-piperideine-6-carboxylate | cytosol | - | Psychrobacter_glaciei_A18_bc62__testmultiplegenomes.RAST.CDS.745 | -
succinyl-diaminopimelate desuccinylase | H2O + N-Succinyl-LL-2,6-diaminoheptanedioate -> LL-2,6-Diaminoheptanedioate + Succinate | cytosol | 3.5.1.18 | Psychrobacter_glaciei_A18_bc62__testmultiplegenomes.RAST.CDS.1966 | -
diaminopimelate epimerase | LL-2,6-Diaminoheptanedioate <-> meso-2,6-Diaminoheptanedioate | cytosol | 5.1.1.7 | Psychrobacter_glaciei_A18_bc62__testmultiplegenomes.RAST.CDS.2421 | -
diaminopimelate decarboxylase | meso-2,6-Diaminoheptanedioate + H+ -> CO2 + L-lysine | cytosol | 4.1.1.20 | Psychrobacter_glaciei_A18_bc62__testmultiplegenomes.RAST.CDS.2422 | -
Lysine 2,3-aminomutase (EC 5.4.3.2) | L-lysine <-> (3S)-3,6-Diaminohexanoate | cytosol | 5.4.3.2 | Psychrobacter_glaciei_A18_bc62__testmultiplegenomes.RAST.CDS.348 | -

Subsystem: Lysine metabolism